# SapurV1A.1853s0040 targets

Organism: Salix purpurea
Source: PlantRegMap
Method: promoter motif matches that lie in conserved elements or pass the FunTFBS conservation filter

Targets with a functional binding site (FunTFBS) (52):
SapurV1A.0001s0350, SapurV1A.0006s0850, SapurV1A.0014s0250, SapurV1A.0015s0890, SapurV1A.0043s0130, SapurV1A.0056s0150, SapurV1A.0059s0540, SapurV1A.0066s0010, SapurV1A.0074s0400, SapurV1A.0095s0630, SapurV1A.0118s0410, SapurV1A.0139s0170, SapurV1A.0140s0190, SapurV1A.0186s0250, SapurV1A.0190s0220, SapurV1A.0195s0320, SapurV1A.0197s0110, SapurV1A.0219s0030, SapurV1A.0261s0180, SapurV1A.0262s0270, SapurV1A.0278s0190, SapurV1A.0289s0310, SapurV1A.0322s0080, SapurV1A.0331s0090, SapurV1A.0348s0080,
SapurV1A.0370s0130, SapurV1A.0384s0080, SapurV1A.0405s0180, SapurV1A.0413s0170, SapurV1A.0417s0150, SapurV1A.0446s0150, SapurV1A.0452s0110, SapurV1A.0595s0090, SapurV1A.0613s0070, SapurV1A.0645s0060, SapurV1A.0656s0080, SapurV1A.0696s0060, SapurV1A.0729s0020, SapurV1A.0791s0120, SapurV1A.0800s0050, SapurV1A.0801s0170, SapurV1A.0835s0060, SapurV1A.0948s0070, SapurV1A.0963s0080, SapurV1A.1011s0090, SapurV1A.1078s0060, SapurV1A.1111s0050, SapurV1A.1571s0090, SapurV1A.1918s0010, SapurV1A.2447s0020,
SapurV1A.2454s0030, SapurV1A.2848s0020

Targets with a motif in a conserved element (115):
SapurV1A.3713s0010, SapurV1A.0115s0230, SapurV1A.0134s0180, SapurV1A.3510s0010, SapurV1A.0258s0200, SapurV1A.0037s0410, SapurV1A.0009s0980, SapurV1A.0056s0280, SapurV1A.0043s0710, SapurV1A.0204s0070, SapurV1A.1460s0100, SapurV1A.0134s0090, SapurV1A.0192s0030, SapurV1A.0027s0490, SapurV1A.0013s1010, SapurV1A.0015s0980, SapurV1A.0214s0070, SapurV1A.0709s0010, SapurV1A.0899s0170, SapurV1A.0004s0900, SapurV1A.0374s0300, SapurV1A.0166s0070, SapurV1A.1072s0010, SapurV1A.0248s0220, SapurV1A.2656s0020,
SapurV1A.0686s0120, SapurV1A.0736s0180, SapurV1A.0287s0030, SapurV1A.0008s0080, SapurV1A.0190s0240, SapurV1A.0351s0060, SapurV1A.0036s0680, SapurV1A.0086s0160, SapurV1A.3362s0020, SapurV1A.0899s0120, SapurV1A.0232s0020, SapurV1A.0455s0140, SapurV1A.0027s0810, SapurV1A.0105s0020, SapurV1A.0438s0160, SapurV1A.0033s0430, SapurV1A.1368s0080, SapurV1A.0173s0280, SapurV1A.0344s0280, SapurV1A.0190s0180, SapurV1A.2735s0030, SapurV1A.0449s0160, SapurV1A.0214s0020, SapurV1A.0162s0310, SapurV1A.0043s0930,
SapurV1A.0135s0180, SapurV1A.0662s0040, SapurV1A.0068s0630, SapurV1A.0115s0010, SapurV1A.0236s0230, SapurV1A.0024s0840, SapurV1A.1428s0060, SapurV1A.0517s0200, SapurV1A.0218s0020, SapurV1A.0110s0170, SapurV1A.0361s0310, SapurV1A.0595s0140, SapurV1A.0006s1300, SapurV1A.0191s0340, SapurV1A.1124s0040, SapurV1A.0011s0080, SapurV1A.0455s0120, SapurV1A.0952s0110, SapurV1A.0137s0120, SapurV1A.1044s0160, SapurV1A.0067s0060, SapurV1A.0169s0110, SapurV1A.0125s0460, SapurV1A.0769s0130, SapurV1A.1083s0140,
SapurV1A.0070s0430, SapurV1A.3696s0010, SapurV1A.2308s0050, SapurV1A.0919s0130, SapurV1A.0001s1460, SapurV1A.0340s0120, SapurV1A.0517s0210, SapurV1A.0246s0090, SapurV1A.3871s0020, SapurV1A.0002s0810, SapurV1A.1092s0020, SapurV1A.1557s0030, SapurV1A.0590s0060, SapurV1A.0167s0060, SapurV1A.0502s0100, SapurV1A.0003s0010, SapurV1A.0733s0120, SapurV1A.0184s0410, SapurV1A.1265s0070, SapurV1A.1647s0010, SapurV1A.0405s0160, SapurV1A.0005s0620, SapurV1A.0379s0090, SapurV1A.1134s0010, SapurV1A.1916s0060,
SapurV1A.0429s0090, SapurV1A.0444s0130, SapurV1A.0596s0140, SapurV1A.0199s0040, SapurV1A.1620s0010, SapurV1A.0502s0110, SapurV1A.1686s0010, SapurV1A.3122s0010, SapurV1A.0042s0250, SapurV1A.0123s0100, SapurV1A.2281s0010, SapurV1A.0128s0180, SapurV1A.0189s0010, SapurV1A.0228s0070, SapurV1A.0443s0100
